Valine, leucine and isoleucine biosynthesis - Herbaspirillum huttiense
KEGG pathway hhf00290
Organism: Herbaspirillum huttiense (Prokaryotes > Bacteria > Betaproteobacteria > Herbaspirillum)
Derived from the reference map by orthology, which does not show that the pathway is active here.
Only part of this genome's gene assignments is listed here.
Class: Metabolism > Amino acid metabolism

Valine/isoleucine biosynthesis, pyruvate => valine / 2-oxobutanoate => isoleucine (module M00019, complete in this genome):
1. Pyruvate => (S)-2-Acetolactate. (S)-2-Acetolactate + CO2 <=> 2 Pyruvate (R00226, EC 2.2.1.6). Catalysed by acetolactate synthase I/II/III large subunit: E2K99_08770, E2K99_20290, E2K99_23245; acetolactate synthase I/III small subunit: ilvN (E2K99_08775).
2. (S)-2-Acetolactate <=> 3-Hydroxy-3-methyl-2-oxobutanoic acid (R05071, EC 1.1.1.86). Catalysed by ketol-acid reductoisomerase: ilvC (E2K99_08780).
3. 3-Hydroxy-3-methyl-2-oxobutanoic acid <=> (R)-2,3-Dihydroxy-3-methylbutanoate. (R)-2,3-Dihydroxy-3-methylbutanoate + NADP+ <=> 3-Hydroxy-3-methyl-2-oxobutanoic acid + NADPH + H+ (R04440, EC 1.1.1.86). Catalysed by ketol-acid reductoisomerase: ilvC.
Alternative to steps 2-3: (S)-2-Acetolactate => (R)-2,3-Dihydroxy-3-methylbutanoate. (R)-2,3-Dihydroxy-3-methylbutanoate + NADP+ <=> (S)-2-Acetolactate + NADPH + H+ (R04439, EC 1.1.1.86). Catalysed by ketol-acid reductoisomerase: ilvC.
4. (R)-2,3-Dihydroxy-3-methylbutanoate => 3-Methyl-2-oxobutanoic acid. (R)-2,3-Dihydroxy-3-methylbutanoate <=> 3-Methyl-2-oxobutanoic acid + H2O (R04441, EC 4.2.1.9). Catalysed by dihydroxy-acid dehydratase: ilvD (E2K99_03080).
5. 3-Methyl-2-oxobutanoic acid => L-Valine. L-Valine + 2-Oxoglutarate <=> 3-Methyl-2-oxobutanoic acid + L-Glutamate (R01214, EC 2.6.1.42). Catalysed by branched-chain amino acid aminotransferase: E2K99_03675.
6. New starting compound: 2-Oxobutanoate => (S)-2-Aceto-2-hydroxybutanoate. Pyruvate + 2-Oxobutanoate <=> (S)-2-Aceto-2-hydroxybutanoate + CO2 (R08648, EC 2.2.1.6). Catalysed by acetolactate synthase I/II/III large subunit: E2K99_08770, E2K99_20290, E2K99_23245; acetolactate synthase I/III small subunit: ilvN.
7. (S)-2-Aceto-2-hydroxybutanoate <=> (R)-3-Hydroxy-3-methyl-2-oxopentanoate (R05069, EC 1.1.1.86). Catalysed by ketol-acid reductoisomerase: ilvC.
8. (R)-3-Hydroxy-3-methyl-2-oxopentanoate <=> (R)-2,3-Dihydroxy-3-methylpentanoate. (R)-2,3-Dihydroxy-3-methylpentanoate + NADP+ <=> (R)-3-Hydroxy-3-methyl-2-oxopentanoate + NADPH + H+ (R05068, EC 1.1.1.86). Catalysed by ketol-acid reductoisomerase: ilvC.
9. (R)-2,3-Dihydroxy-3-methylpentanoate => (S)-3-Methyl-2-oxopentanoic acid. (R)-2,3-Dihydroxy-3-methylpentanoate <=> (S)-3-Methyl-2-oxopentanoic acid + H2O (R05070, EC 4.2.1.9). Catalysed by dihydroxy-acid dehydratase: ilvD.
10. (S)-3-Methyl-2-oxopentanoic acid => L-Isoleucine. L-Isoleucine + 2-Oxoglutarate <=> (S)-3-Methyl-2-oxopentanoic acid + L-Glutamate (R02199, EC 2.6.1.42). Catalysed by branched-chain amino acid aminotransferase: E2K99_03675.

Leucine biosynthesis, 2-oxoisovalerate => 2-oxoisocaproate (module M00432, complete in this genome):
1. 3-Methyl-2-oxobutanoic acid + Acetyl-CoA => alpha-Isopropylmalate. alpha-Isopropylmalate + CoA <=> Acetyl-CoA + 3-Methyl-2-oxobutanoic acid + H2O (R01213, EC 2.3.3.13). Catalysed by 2-isopropylmalate synthase: leuA (E2K99_17785).
2. alpha-Isopropylmalate <=> (2R,3S)-3-Isopropylmalate. alpha-Isopropylmalate <=> 2-Isopropylmaleate + H2O (R03968, EC 4.2.1.33). Catalysed by 3-isopropylmalate/(R)-2-methylmalate dehydratase large subunit: leuC (E2K99_16990); 3-isopropylmalate/(R)-2-methylmalate dehydratase small subunit: leuD (E2K99_16980). Then: (2R,3S)-3-Isopropylmalate <=> 2-Isopropylmaleate + H2O (R04001, EC 4.2.1.33). Catalysed by 3-isopropylmalate/(R)-2-methylmalate dehydratase large subunit: leuC; 3-isopropylmalate/(R)-2-methylmalate dehydratase small subunit: leuD.
3. (2R,3S)-3-Isopropylmalate => 4-Methyl-2-oxopentanoate. (2R,3S)-3-Isopropylmalate + NAD+ <=> (2S)-2-Isopropyl-3-oxosuccinate + NADH + H+ (R04426, EC 1.1.1.85). Catalysed by 3-isopropylmalate dehydrogenase: leuB (E2K99_16975). Then: 4-Methyl-2-oxopentanoate + CO2 <=> (2S)-2-Isopropyl-3-oxosuccinate (R01652). Non-enzymatic.

Isoleucine biosynthesis, pyruvate => 2-oxobutanoate (module M00535, partly present):
1. Pyruvate => (R)-2-Methylmalate. Reaction R07399.
2. (R)-2-Methylmalate => 2-Methylmaleate. (R)-2-Methylmalate <=> 2-Methylmaleate + H2O (R03896, EC 4.2.1.35). Catalysed by 3-isopropylmalate/(R)-2-methylmalate dehydratase large subunit: leuC; 3-isopropylmalate/(R)-2-methylmalate dehydratase small subunit: leuD.
3. 2-Methylmaleate => D-erythro-3-Methylmalate. 2-Methylmaleate + H2O <=> D-erythro-3-Methylmalate (R03898, EC 4.2.1.35). Catalysed by 3-isopropylmalate/(R)-2-methylmalate dehydratase large subunit: leuC; 3-isopropylmalate/(R)-2-methylmalate dehydratase small subunit: leuD.
4. D-erythro-3-Methylmalate => 2-Oxobutanoate. 2-Oxobutanoate + CO2 + NADH + H+ <=> D-erythro-3-Methylmalate + NAD+ (R00994, EC 1.1.1.85). Catalysed by 3-isopropylmalate dehydrogenase: leuB.

Further reactions:
L-Threonine => 2-Oxobutanoate. L-Threonine <=> 2-Oxobutanoate + Ammonia (R00996, EC 4.3.1.19). Catalysed by threonine dehydratase: E2K99_00270, E2K99_09160, ilvA (E2K99_20070).
3-Methyl-2-oxobutanoic acid <=> L-Valine. L-Valine + Pyruvate <=> 3-Methyl-2-oxobutanoic acid + L-Alanine (R01215, EC 2.6.1.66). Catalysed by alanine-synthesizing transaminase: E2K99_10935.
L-Leucine <=> 4-Methyl-2-oxopentanoate. L-Leucine + 2-Oxoglutarate <=> 4-Methyl-2-oxopentanoate + L-Glutamate (R01090, EC 2.6.1.42). Catalysed by branched-chain amino acid aminotransferase: E2K99_03675.

Modules complete in this genome:
Valine/isoleucine biosynthesis, pyruvate => valine / 2-oxobutanoate => isoleucine (M00019)
Isoleucine biosynthesis, threonine => 2-oxobutanoate => isoleucine (M00570)
Leucine biosynthesis, 2-oxoisovalerate => 2-oxoisocaproate (M00432)
